Clusters of the STRING functional association network
Organism: Oryctolagus cuniculus
Each line gives the genes, then the name.

G1TMP2_RABIT, G1U4T7_RABIT, GZF1, CST8, LOC103348242, ENSOCUP00000049392 -> Mixed, incl. Cystatin-9-like, and Pepsin catalytic domain
CLN5, CLN6, MFSD8, CLN8, CLN3 -> Sulfatide binding, and Retinal rod cell apoptotic process
DNASE1L3, KIAA1841, DNASE2, DNASE1L2, DNASE1L1, DNASE2B -> Deoxyribonuclease I, conservied site, and Deoxyribonuclease II
SPINK14, LOC100356501, SPINK13, G1TYB9_RABIT, U3KNW9_RABIT, ENSOCUP00000027223 -> Mixed, incl. Left- Right determination factor, and Acetylcholine receptor activator activity
PLTP, ANGPTL3, NR1H3, SAA3, CRP, ABCG5, APOB, RXRG, CLU, HNF4A, NR1H4, APOM, CLUL1, RBP4, APOA1, APOA4, CETP, MTTP, APOA2, RBP3, APOF, ABCG8, ANGPTL4, TTR, G1TGM2_RABIT, APOD, SAA1, LCAT, APOC1, NR1H2, NPC1L1, STRA6, LOC103350776, APOC2, APOC3, SAA2, LPL, SECISBP2L, NMNAT3, ENSOCUP00000036166, SCARB1, AFP, APOA5, ENSOCUP00000042997, PON1, ABCA1, ENSOCUP00000048959 -> Mixed, incl. Lipoprotein particle, and Acylglycerol homeostasis
PLTP, ANGPTL3, NR1H3, SAA3, ABCG5, APOB, RXRG, CLU, NR1H4, APOM, APOA1, APOA4, CETP, MTTP, APOA2, APOF, ABCG8, ANGPTL4, G1TGM2_RABIT, APOD, SAA1, LCAT, APOC1, NR1H2, NPC1L1, APOC2, APOC3, SAA2, LPL, SECISBP2L, SCARB1, APOA5, ENSOCUP00000042997, PON1, ABCA1, ENSOCUP00000048959 -> Lipoprotein particle, and Regulation of lipoprotein lipase activity
PLTP, ANGPTL3, SAA3, APOB, CLU, APOM, APOA1, APOA4, CETP, MTTP, APOA2, APOF, ANGPTL4, G1TGM2_RABIT, APOD, SAA1, LCAT, APOC1, APOC2, APOC3, SAA2, LPL, SECISBP2L, APOA5, ENSOCUP00000042997, PON1, ENSOCUP00000048959 -> High-density lipoprotein particle, and Plasma lipoprotein remodeling
PLTP, ANGPTL3, APOB, CLU, APOM, APOA1, APOA4, CETP, APOA2, APOF, ANGPTL4, APOD, LCAT, APOC1, APOC2, APOC3, LPL, APOA5, PON1 -> High-density lipoprotein particle, and Chylomicron remodeling
PLTP, APOB, CLU, APOA1, APOA4, CETP, APOA2, LCAT, APOC1, APOC2, APOC3, APOA5, PON1 -> High-density lipoprotein particle
APOB, APOA1, APOA2, APOC1, APOC2, APOC3 -> Chylomicron remodeling
NAT10, EMG1, PDCD11, DCAF13, UTP20, UTP14A, NOC4L, UTP11, NOP14, BMS1, KRR1 -> Noc4p-Nop14p complex, and Small-subunit processome
EMG1, DCAF13, UTP14A, NOC4L, UTP11, KRR1 -> Mixed, incl. Nucleologenesis, and Noc4p-Nop14p complex
NR1H3, RXRG, NR1H4, NR1H2, ABCA1 -> Liver X receptor, and Cellular response to bile acid
CRP, HNF4A, CLUL1, RBP4, RBP3, TTR, STRA6, LOC103350776, NMNAT3, ENSOCUP00000036166, AFP -> Mixed, incl. Vitamin A, and Serum albumin/Alpha-fetoprotein/Afamin
CLUL1, RBP4, RBP3, TTR, STRA6, NMNAT3 -> Mixed, incl. Vitamin A, and Transthyretin
CRP, HNF4A, LOC103350776, ENSOCUP00000036166, AFP -> Serum albumin/Alpha-fetoprotein/Afamin, and Aspartate biosynthetic process
ANKRA2, LDLR, VLDLR, CBLIF, CAPN8, RELN, TCN2, LRP2, TCN1, CUBN, CD320, ENSOCUP00000031621, LDLRAP1, DAB1, ENSOCUP00000046066, ENSOCUP00000046526, PCSK9, ENSOCUP00000047022, GC, LRP8 -> Mixed, incl. Cobalamin transport, and Reelin signalling pathway
ANKRA2, CBLIF, CAPN8, TCN2, LRP2, TCN1, CUBN, CD320, ENSOCUP00000031621, GC -> Cobalamin transport, and Positive regulation of oligodendrocyte progenitor proliferation
ANKRA2, LRP2, CUBN, ENSOCUP00000031621, GC -> Positive regulation of oligodendrocyte progenitor proliferation, and Vitamin D (calciferol) metabolism
CBLIF, CAPN8, TCN2, TCN1, CD320 -> Cargo receptor ligand activity, and B cell costimulation
VLDLR, RELN, DAB1, ENSOCUP00000046066, ENSOCUP00000046526, LRP8 -> Lateral motor column neuron migration, and Reelin receptor activity
LIPE, FABP7, UCP1, CIDEB, FABP2, G0S2, CIDEC, FABP6, PMP2, PPARA, FABP5, CIDEA, HILPDA, PLIN2, UCP2, TBX1, FABP3, PDK4, FGF21, RETN, NRF1, TMEM26, ADIPOQ, DFFA, UCP3, PPARD, ADIPOR2, CITED1, PPARGC1A, PRDM16, FABP1, PPARG, ENSOCUP00000047323, ABHD5 -> Mixed, incl. Triglyceride catabolism, and CIDE-N domain
LIPE, UCP1, CIDEB, G0S2, CIDEC, PPARA, CIDEA, HILPDA, PLIN2, UCP2, TBX1, PDK4, FGF21, RETN, NRF1, TMEM26, ADIPOQ, DFFA, UCP3, PPARD, ADIPOR2, CITED1, PPARGC1A, PRDM16, PPARG, ENSOCUP00000047323, ABHD5 -> Mixed, incl. CIDE-N domain, and Peroxisome proliferator-activated receptor
UCP1, PPARA, CIDEA, UCP2, TBX1, PDK4, FGF21, RETN, NRF1, TMEM26, ADIPOQ, UCP3, PPARD, ADIPOR2, CITED1, PPARGC1A, PPARG -> Mixed, incl. Peroxisome proliferator-activated receptor, and The proton buffering model
PPARA, UCP2, PDK4, FGF21, RETN, NRF1, ADIPOQ, UCP3, PPARD, ADIPOR2, PPARGC1A, PPARG -> Mixed, incl. Peroxisome proliferator-activated receptor, and The proton buffering model
UCP2, NRF1, PPARD, PPARGC1A, PPARG -> Peroxisome proliferator-activated receptor, and PGC-1
PPARA, FGF21, RETN, ADIPOQ, ADIPOR2 -> AMPK inhibits chREBP transcriptional activation activity, and NFAT protein binding
NAT10, PDCD11, UTP20, NOP14, BMS1 -> Mixed, incl. Suppressor of forked, and Noc4p-Nop14p complex
UCP1, CIDEA, TBX1, TMEM26, CITED1 -> Cellular response to cold, and Response to interleukin-9
LIPE, G0S2, CIDEC, HILPDA, PLIN2, ABHD5 -> Mixed, incl. Lipid particle organization, and Hormone-sensitive lipase activity
FABP2, FABP6, FABP5, FABP3, FABP1 -> Triglyceride catabolism
S100PBP, CTSG, NOX3, S100B, S100A1, FAM186B, PRDM6, CD14, NOX1, S100P, XK, SH3D19, C16orf46, FAM71F1, S100A9, S100A8, PRDM2, LRRC36, SPACA3, UBASH3B, PRDM5, BPI, LYZ, DUOXA2, DUOX1, BPIFB3, MPEG1, P15A_RABIT, LTF, AGER, S100A12, LCN2, NCF4, G1TXJ4_RABIT, PRDM8, G1U2E9_RABIT, S100Z, G1U717_RABIT, POLDIP2, NOX5, ENSOCUP00000032030, CYBB, DUOXA1, ENSOCUP00000038626, PRSS48, ENSOCUP00000040895, DUOX2, NOX4, TF, LOC100356058, MPO, SLC22A17, KEL, NCF2, C11orf42, ENSOCUP00000049186, LBP -> Mixed, incl. Superoxide anion generation, and S100/Calcium binding protein 7/8-like, conserved site
S100PBP, CTSG, S100B, S100A1, FAM186B, CD14, S100P, C16orf46, FAM71F1, S100A9, S100A8, LRRC36, SPACA3, BPI, LYZ, BPIFB3, MPEG1, P15A_RABIT, LTF, AGER, S100A12, LCN2, S100Z, ENSOCUP00000032030, ENSOCUP00000040895, TF, LOC100356058, MPO, SLC22A17, C11orf42, LBP -> Mixed, incl. S100/Calcium binding protein 7/8-like, conserved site, and Glycoside hydrolase, family 22, lysozyme
CTSG, CD14, S100A9, S100A8, SPACA3, BPI, LYZ, BPIFB3, MPEG1, P15A_RABIT, LTF, S100A12, LCN2, ENSOCUP00000032030, ENSOCUP00000040895, TF, LOC100356058, MPO, SLC22A17, LBP -> Mixed, incl. Metal sequestration by antimicrobial proteins, and Glycoside hydrolase, family 22, lysozyme
CTSG, S100A9, S100A8, SPACA3, BPI, LYZ, MPEG1, P15A_RABIT, LTF, S100A12, LCN2, ENSOCUP00000032030, TF, MPO, SLC22A17 -> Mixed, incl. Metal sequestration by antimicrobial proteins, and Glycoside hydrolase family 22 domain
CTSG, S100A9, S100A8, BPI, P15A_RABIT, LTF, S100A12, MPO -> Mixed, incl. Neutrophil aggregation, and Cathelicidin, conserved site
S100PBP, S100B, S100A1, FAM186B, S100P, C16orf46, FAM71F1, LRRC36, AGER, S100Z, C11orf42 -> Mixed, incl. S100/Calcium binding protein 7/8-like, conserved site, and Regulation of monocyte extravasation
S100PBP, S100B, S100A1, S100P, AGER, S100Z -> Mixed, incl. EF hand, and Regulation of monocyte extravasation
FAM186B, C16orf46, FAM71F1, LRRC36, C11orf42 -> Mixed, incl. Protein of unknown function (DUF3699) , and Leucine-rich repeat
NOX3, PRDM6, NOX1, XK, SH3D19, PRDM2, UBASH3B, PRDM5, DUOXA2, DUOX1, NCF4, G1TXJ4_RABIT, PRDM8, G1U717_RABIT, POLDIP2, NOX5, CYBB, DUOXA1, ENSOCUP00000038626, PRSS48, DUOX2, NOX4, KEL, NCF2, ENSOCUP00000049186 -> Mixed, incl. NADPH oxidase complex, and Dual oxidase maturation factor
